Organism: Neokomagataea tanensis. Proteins placed by automatic annotation (unreviewed entries).

Sub-pathway: menaquinol from 1,4-dihydroxy-2-naphthoate
Step 2 of 2: demethylmenaquinone methyltransferase (EC 2.1.1.163); 2-methoxy-6-polyprenyl-1,4-benzoquinol methylase (EC 2.1.1.201). Genes: ubiE (D5366_11360, A0A4Y6V6L4)
  a 2-demethylmenaquinol + S-adenosyl-L-methionine = a menaquinol + S-adenosyl-L-homocysteine + H(+) [RHEA:42640]
  a 2-methoxy-6-(all-trans-polyprenyl)benzene-1,4-diol + S-adenosyl-L-methionine = a 5-methoxy-2-methyl-3-(all-trans-polyprenyl)benzene-1,4-diol + S-adenosyl-L-homocysteine + H(+) [RHEA:28286]

Pathway: menaquinone biosynthesis (quinol/quinone metabolism) in Neokomagataea tanensis.
